# Pentose phosphate pathway - Bradyrhizobium quebecense
KEGG pathway bqb00030
Organism: Bradyrhizobium quebecense (Prokaryotes > Bacteria > Alphaproteobacteria > Bradyrhizobium)
Genes are placed on KEGG's reference pathway by orthology. The organism may not use every step.
Class: Metabolism > Carbohydrate metabolism

## Pentose phosphate pathway (Pentose phosphate cycle) (module M00004, complete in this genome)
Step 1: beta-D-Glucose 6-phosphate => D-Glucono-1,5-lactone 6-phosphate. beta-D-Glucose 6-phosphate + NADP+ <=> D-Glucono-1,5-lactone 6-phosphate + NADPH + H+ (R02736, EC 1.1.1.363, 1.1.1.49). Catalysed by glucose-6-phosphate 1-dehydrogenase: zwf (J4P68_0009450). Alternatively: beta-D-Glucose 6-phosphate + NAD+ <=> D-Glucono-1,5-lactone 6-phosphate + NADH + H+ (R10907, EC 1.1.1.363). Catalysed by glucose-6-phosphate 1-dehydrogenase: zwf.
Step 2: D-Glucono-1,5-lactone 6-phosphate => 6-Phospho-D-gluconate. D-Glucono-1,5-lactone 6-phosphate + H2O <=> 6-Phospho-D-gluconate (R02035, EC 3.1.1.31). Catalysed by 6-phosphogluconolactonase: pgl (J4P68_0009455).
Step 3: 6-Phospho-D-gluconate => D-Ribulose 5-phosphate. 6-Phospho-D-gluconate + NADP+ <=> D-Ribulose 5-phosphate + CO2 + NADPH + H+ (R01528, EC 1.1.1.44). Catalysed by 6-phosphogluconate dehydrogenase: gnd (J4P68_0009445). Alternatively: 6-Phospho-D-gluconate + NAD+ <=> D-Ribulose 5-phosphate + CO2 + NADH + H+ (R10221, EC 1.1.1.343). Catalysed by 6-phosphogluconate dehydrogenase: gnd.
Step 4: D-Ribulose 5-phosphate <=> D-Xylulose 5-phosphate (R01529, EC 5.1.3.1). Catalysed by ribulose-phosphate 3-epimerase: rpe (J4P68_0005210).
Step 5: From the product of step 3: D-Ribulose 5-phosphate <=> D-Ribose 5-phosphate. D-Ribose 5-phosphate <=> D-Ribulose 5-phosphate (R01056, EC 5.3.1.6). Catalysed by ribose 5-phosphate isomerase A: rpiA (J4P68_0035265).
Step 6: D-Ribose 5-phosphate + D-Xylulose 5-phosphate <=> Sedoheptulose 7-phosphate + D-Glyceraldehyde 3-phosphate. Sedoheptulose 7-phosphate + D-Glyceraldehyde 3-phosphate <=> D-Ribose 5-phosphate + D-Xylulose 5-phosphate (R01641, EC 2.2.1.1). Catalysed by transketolase: tkt (J4P68_0013360), tkt (J4P68_0033470).
Step 7: Sedoheptulose 7-phosphate + D-Glyceraldehyde 3-phosphate <=> D-Erythrose 4-phosphate + D-Fructose 6-phosphate (R08575, EC 2.2.1.2). Catalysed by transaldolase / glucose-6-phosphate isomerase: J4P68_0009440.
Step 8: D-Erythrose 4-phosphate + D-Xylulose 5-phosphate <=> D-Fructose 6-phosphate + D-Glyceraldehyde 3-phosphate. D-Fructose 6-phosphate + D-Glyceraldehyde 3-phosphate <=> D-Erythrose 4-phosphate + D-Xylulose 5-phosphate (R01067, EC 2.2.1.1). Catalysed by transketolase: tkt.
Step 9: D-Fructose 6-phosphate <=> alpha-D-Glucose 6-phosphate. alpha-D-Glucose 6-phosphate <=> D-Fructose 6-phosphate (R13199, EC 5.3.1.9). Catalysed by transaldolase / glucose-6-phosphate isomerase: J4P68_0009440.
Step 10: alpha-D-Glucose 6-phosphate <=> beta-D-Glucose 6-phosphate (R02739, EC 5.3.1.9). Catalysed by transaldolase / glucose-6-phosphate isomerase: J4P68_0009440.

## Formaldehyde assimilation, ribulose monophosphate pathway (module M00345, partly present)
Step 1: D-Ribulose 5-phosphate + Formaldehyde <=> D-arabino-Hex-3-ulose 6-phosphate. Reaction R05338. No gene is listed for this step.
Step 2: D-arabino-Hex-3-ulose 6-phosphate <=> D-Fructose 6-phosphate. Reaction R05339. No gene is listed for this step.
Step 3: D-Fructose 6-phosphate => D-Fructose 1,6-bisphosphate. ATP + D-Fructose 6-phosphate <=> ADP + D-Fructose 1,6-bisphosphate (R00756, EC 2.7.1.11). Catalysed by ATP-dependent phosphofructokinase / diphosphate-dependent phosphofructokinase: J4P68_0034595.
Step 4: D-Fructose 1,6-bisphosphate <=> D-Glyceraldehyde 3-phosphate. D-Fructose 1,6-bisphosphate <=> Glycerone phosphate + D-Glyceraldehyde 3-phosphate (R01068, EC 4.1.2.13). Catalysed by fructose-bisphosphate aldolase, class I: J4P68_0013380; fructose-bisphosphate aldolase, class II: fba (J4P68_0013375), fba (J4P68_0033475).

## Further reactions
  2-Dehydro-3-deoxy-6-phospho-D-gluconate <=> D-Glyceraldehyde 3-phosphate + Pyruvate (R05605, EC 4.1.2.14). Catalysed by 2-dehydro-3-deoxyphosphogluconate aldolase / (4S)-4-hydroxy-2-oxoglutarate aldolase: eda (J4P68_0035810).
  D-Ribose 5-phosphate <=> 5-Phospho-alpha-D-ribose 1-diphosphate. ATP + D-Ribose 5-phosphate <=> AMP + 5-Phospho-alpha-D-ribose 1-diphosphate (R01049, EC 2.7.6.1). Catalysed by ribose-phosphate pyrophosphokinase: J4P68_0011760, J4P68_0035035.
  2-Dehydro-3-deoxy-D-gluconate => 2-Dehydro-3-deoxy-6-phospho-D-gluconate. ATP + 2-Dehydro-3-deoxy-D-gluconate <=> ADP + 2-Dehydro-3-deoxy-6-phospho-D-gluconate (R01541, EC 2.7.1.45). Catalysed by 2-dehydro-3-deoxygluconokinase: J4P68_0035805.
  D-Xylulose 5-phosphate => D-Glyceraldehyde 3-phosphate. D-Xylulose 5-phosphate + Orthophosphate <=> Acetyl phosphate + D-Glyceraldehyde 3-phosphate + H2O (R01621, EC 4.1.2.9). Catalysed by xylulose-5-phosphate/fructose-6-phosphate phosphoketolase: J4P68_0027695.
  D-Fructose 6-phosphate <=> D-Fructose 1,6-bisphosphate. Diphosphate + D-Fructose 6-phosphate <=> Orthophosphate + D-Fructose 1,6-bisphosphate (R00764, EC 2.7.1.90). Catalysed by ATP-dependent phosphofructokinase / diphosphate-dependent phosphofructokinase: J4P68_0034595.
  D-Fructose 1,6-bisphosphate => D-Fructose 6-phosphate. D-Fructose 1,6-bisphosphate + H2O <=> D-Fructose 6-phosphate + Orthophosphate (R00762, EC 3.1.3.11). Catalysed by fructose-1,6-bisphosphatase I: J4P68_0033460; fructose-1,6-bisphosphatase II / sedoheptulose-1,7-bisphosphatase: glpX (J4P68_0038325).
  alpha-D-Glucose 6-phosphate <=> beta-D-Fructose 6-phosphate (R02740, EC 5.3.1.9). Catalysed by transaldolase / glucose-6-phosphate isomerase: J4P68_0009440.
  D-Gluconic acid => 6-Phospho-D-gluconate. ATP + D-Gluconic acid <=> ADP + 6-Phospho-D-gluconate (R01737, EC 2.7.1.12). Catalysed by gluconokinase: J4P68_0009460.
  D-Glycerate => 2-Phospho-D-glycerate. D-Glycerate + ATP <=> 2-Phospho-D-glycerate + ADP (R08572, EC 2.7.1.165). Catalysed by glycerate 2-kinase: J4P68_0003600, J4P68_0022570.
  D-Glucose => D-Glucono-1,5-lactone. D-Glucose + Quinone <=> D-Glucono-1,5-lactone + Hydroquinone (R00305, EC 1.1.5.9). Catalysed by glucose dehydrogenase: J4P68_0027430.
  D-Glucono-1,5-lactone => D-Gluconic acid. D-Glucono-1,5-lactone + H2O <=> D-Gluconic acid (R01519, EC 3.1.1.17). Catalysed by gluconolactonase: J4P68_0028270, J4P68_0028850, J4P68_0029305, J4P68_0031170, J4P68_0031290, J4P68_0031940.
  D-Ribose <=> D-Ribose 5-phosphate. ATP + D-Ribose <=> ADP + D-Ribose 5-phosphate (R01051, EC 2.7.1.15). Catalysed by ribokinase: rbsK (J4P68_0029555), J4P68_0031340.
  alpha-D-Ribose 1-phosphate <=> D-Ribose 5-phosphate (R01057, EC 5.4.2.2). Catalysed by phosphoglucomutase: pgm (J4P68_0010650); phosphomannomutase / phosphoglucomutase: J4P68_0016705.
  beta-D-Glucose <=> D-Glucono-1,5-lactone. beta-D-Glucose + NAD+ <=> D-Glucono-1,5-lactone + NADH + H+ (R01520, EC 1.1.1.47). Catalysed by glucose 1-dehydrogenase: J4P68_0028610.
  beta-D-Glucose <=> D-Glucono-1,5-lactone. beta-D-Glucose + NADP+ <=> D-Glucono-1,5-lactone + NADPH + H+ (R01521, EC 1.1.1.47). Catalysed by glucose 1-dehydrogenase: J4P68_0028610.
  2-Deoxy-D-ribose 5-phosphate <=> D-Glyceraldehyde 3-phosphate. 2-Deoxy-D-ribose 5-phosphate <=> D-Glyceraldehyde 3-phosphate + Acetaldehyde (R01066, EC 4.1.2.4). Catalysed by deoxyribose-phosphate aldolase: deoC (J4P68_0029540).
  Deoxyribose <=> 2-Deoxy-D-ribose 5-phosphate. 2-Deoxy-D-ribose 5-phosphate + ADP <=> Deoxyribose + ATP (R02750, EC 2.7.1.15). Catalysed by ribokinase: rbsK, J4P68_0031340.
  D-Glucose => D-Glucono-1,5-lactone. D-Glucose + Ubiquinone <=> D-Glucono-1,5-lactone + Ubiquinol (R06620, EC 1.1.5.2). Catalysed by quinoprotein glucose dehydrogenase: J4P68_0005630, J4P68_0018000.
  D-Ribose 1,5-bisphosphate => 5-Phospho-alpha-D-ribose 1-diphosphate. D-Ribose 1,5-bisphosphate + ATP <=> 5-Phospho-alpha-D-ribose 1-diphosphate + ADP (R06836, EC 2.7.4.23). Catalysed by ribose 1,5-bisphosphokinase: phnN (J4P68_0029965).

## Modules complete in this genome
  Pentose phosphate pathway (Pentose phosphate cycle) (M00004)
  PRPP biosynthesis, ribose-5P => PRPP (M00005)
  Pentose phosphate pathway, oxidative phase, glucose-6P => ribulose-5P (M00006)
  Pentose phosphate pathway, non-oxidative phase, fructose-6P => ribose-5P (M00007)
